# beta-Alanine metabolism - Hydra vulgaris (swiftwater hydra)
KEGG pathway hmg00410
Organism: Hydra vulgaris (swiftwater hydra) (Eukaryotes > Animals > other Eumetazoa > Cnidarians)
Derived from the reference map by orthology, which does not show that the pathway is active here.
Class: Metabolism > Metabolism of other amino acids

Malonate semialdehyde pathway, propanoyl-CoA => acetyl-CoA (module M00013, partly present)
Step 1: Propanoyl-CoA <=> Propenoyl-CoA. Propanoyl-CoA + Oxygen <=> Propenoyl-CoA + Hydrogen peroxide (R12356, EC 1.3.3.6). Catalysed by acyl-CoA oxidase: LOC100202148 (100202148), LOC100209158 (100209158), LOC100214840 (100214840).
Step 2: Propenoyl-CoA <=> 3-Hydroxypropionyl-CoA. 3-Hydroxypropionyl-CoA <=> Propenoyl-CoA + H2O (R03045, EC 4.2.1.17). Catalysed by enoyl-CoA hydratase: LOC100211063 (100211063); enoyl-CoA hydratase / long-chain 3-hydroxyacyl-CoA dehydrogenase: LOC100197152 (100197152).
Step 3: 3-Hydroxypropionyl-CoA <=> 3-Hydroxypropanoate. 3-Hydroxypropanoate + CoA <=> 3-Hydroxypropionyl-CoA + H2O (R03158, EC 3.1.2.4). Catalysed by 3-hydroxyisobutyryl-CoA hydrolase: LOC100212624 (100212624).
Step 4: 3-Hydroxypropanoate <=> 3-Oxopropanoate. Reaction R01608. No gene is listed for this step.
Step 5: 3-Oxopropanoate => Acetyl-CoA. 3-Oxopropanoate + CoA + NAD+ <=> Acetyl-CoA + CO2 + NADH + H+ (R00705, EC 1.2.1.18, 1.2.1.27). Catalysed by malonate-semialdehyde dehydrogenase (acetylating) / methylmalonate-semialdehyde dehydrogenase: LOC100202568 (100202568). Alternatively: 3-Oxopropanoate + CoA + NADP+ <=> Acetyl-CoA + CO2 + NADPH + H+ (R00706, EC 1.2.1.18). Catalysed by malonate-semialdehyde dehydrogenase (acetylating) / methylmalonate-semialdehyde dehydrogenase: LOC100202568.

Further reactions
  beta-Alanine <=> 3-Oxopropanoate. beta-Alanine + 2-Oxoglutarate <=> 3-Oxopropanoate + L-Glutamate (R00908, EC 2.6.1.19). Catalysed by 4-aminobutyrate aminotransferase / (S)-3-amino-2-methylpropionate transaminase: LOC100214907 (100214907).
  Carnosine => beta-Alanine + L-Histidine. Carnosine + H2O <=> beta-Alanine + L-Histidine (R01166, EC 3.4.13.18). Catalysed by cytosolic nonspecific dipeptidase: LOC100210621 (100210621), LOC100211929 (100211929).
  L-Aspartate => beta-Alanine. L-Aspartate <=> beta-Alanine + CO2 (R00489, EC 4.1.1.15). Catalysed by glutamate decarboxylase: LOC100199858 (100199858), LOC100209351 (100209351).
  Malonyl-CoA => Acetyl-CoA. Malonyl-CoA <=> Acetyl-CoA + CO2 (R00233, EC 4.1.1.9). Catalysed by malonyl-CoA decarboxylase: LOC100197808 (100197808).
  5,6-Dihydrouracil <=> 3-Ureidopropionate. 5,6-Dihydrouracil + H2O <=> 3-Ureidopropionate (R02269, EC 3.5.2.2). Catalysed by dihydropyrimidinase: LOC100207142 (100207142).
  3-Ureidopropionate <=> beta-Alanine. 3-Ureidopropionate + H2O <=> beta-Alanine + CO2 + Ammonia (R00905, EC 3.5.1.6). Catalysed by beta-ureidopropionase: LOC100214222 (100214222).
  Spermine => Spermidine + 3-Aminopropanal. Spermine + Oxygen + H2O <=> Spermidine + 3-Aminopropanal + Hydrogen peroxide (R09076, EC 1.5.3.16). Catalysed by polyamine oxidase: LOC100214989 (100214989), LOC100215158 (100215158).
  3-Aminopropanal => beta-Alanine. 3-Aminopropanal + NAD+ + H2O <=> beta-Alanine + NADH + H+ (R00904, EC 1.2.1.3). Catalysed by aldehyde dehydrogenase (NAD+): LOC100198752 (100198752), LOC100201630 (100201630), LOC100202971 (100202971), LOC100205406 (100205406); aldehyde dehydrogenase family 9 member A1: LOC100205388 (100205388); aldehyde dehydrogenase family 7 member A1: LOC100198995 (100198995).
  Spermidine => 1,3-Diaminopropane + 4-Aminobutyraldehyde. Spermidine + Oxygen + H2O <=> 1,3-Diaminopropane + 4-Aminobutyraldehyde + Hydrogen peroxide (R01914, EC 1.5.3.14). Catalysed by polyamine oxidase: LOC100214989, LOC100215158.
  4-Aminobutyraldehyde => 4-Aminobutanoate. 4-Aminobutyraldehyde + NAD+ + H2O <=> 4-Aminobutanoate + NADH + H+ (R02549, EC 1.2.1.3). Catalysed by aldehyde dehydrogenase (NAD+): LOC100198752, LOC100201630, LOC100202971, LOC100205406; aldehyde dehydrogenase family 9 member A1: LOC100205388; aldehyde dehydrogenase family 7 member A1: LOC100198995.
